Tricarboxylic acid cycle in Campylobacter gracilis RM3268

Class: Carbohydrate metabolism. Proteins placed by automatic annotation (unreviewed entries).

Sub-pathway: oxaloacetate from (S)-malate (quinone route)
Step 1 of 1: malate dehydrogenase (quinone) (EC 1.1.5.4). Genes: CAMGR0001_1204 (C8PJ05)
  (S)-malate + a quinone = a quinol + oxaloacetate [RHEA:46012]
